Novobiocin biosynthesis - Mannheimia haemolytica USDA-ARS-USMARC-183
KEGG pathway mhq00401
Organism: Mannheimia haemolytica USDA-ARS-USMARC-183 (Prokaryotes > Bacteria > other Gammaproteobacteria > Mannheimia)
Projected from a reference pathway through KEGG orthologs, so not all of it need apply to this organism.
Class: Metabolism > Biosynthesis of other secondary metabolites

Reactions:
* L-Tyrosine <=> 3-(4-Hydroxyphenyl)pyruvate. L-Tyrosine + 2-Oxoglutarate <=> 3-(4-Hydroxyphenyl)pyruvate + L-Glutamate (R00734, EC 2.6.1.1, 2.6.1.9). Catalysed by aspartate aminotransferase: D650_11570; histidinol-phosphate aminotransferase: D650_15890, D650_4600.
* Prephenate => 3-(4-Hydroxyphenyl)pyruvate. Prephenate + NAD+ <=> 3-(4-Hydroxyphenyl)pyruvate + CO2 + NADH + H+ (R01728, EC 1.3.1.12). Catalysed by chorismate mutase / prephenate dehydrogenase: D650_7280.
